A KEGG organism pathway
Organism: Glutamicibacter halophytocola (Prokaryotes > Bacteria > Actinomycetota > Glutamicibacter)
Derived from the reference map by orthology, which does not show that the pathway is active here.

[Reactions]
Dolichyl phosphate D-mannose + [Protein]-L-serine => (Man)1 (Ser/Thr)1. Dolichyl phosphate D-mannose + [Protein]-L-serine <=> Dolichyl phosphate + G13027 (R07620, EC 2.4.1.109). Catalysed by dolichyl-phosphate-mannose-protein mannosyltransferase: AOZ07_04325.

Name of this pathway: Mannose type O-glycan biosynthesis - Glutamicibacter halophytocola
KEGG pathway gar00515
Class: Metabolism > Glycan biosynthesis and metabolism
